Organism: Galliscardovia ingluviei. Proteins placed by automatic annotation (unreviewed entries).

Sub-pathway: AMP from ADP
Step 1 of 1: adenylate kinase (EC 2.7.4.3). Genes: adk (GCM10007377_00430, A0A8J3AJX5)
  AMP + ATP = 2 ADP [RHEA:12973]

Sub-pathway: AMP from adenine
Step 1 of 1: adenine phosphoribosyltransferase (EC 2.4.2.7). Genes: apt (GCM10007377_03310, A0A8J3AGI3)
  AMP + diphosphate = 5-phospho-alpha-D-ribose 1-diphosphate + adenine [RHEA:16609]

Pathway: AMP biosynthesis via salvage pathway (purine metabolism) in Galliscardovia ingluviei.
